# Selenocompound metabolism - Thermodesulfatator indicus
KEGG pathway tid00450
Organism: Thermodesulfatator indicus (Prokaryotes > Bacteria > Thermodesulfobacteriota > Thermodesulfatator)
The steps and any description are KEGG's general ones. This genome's genes are matched to them by orthology.
Class: Metabolism > Metabolism of other amino acids

Reactions:
  Hydrogen selenide => Selenophosphoric acid. ATP + Hydrogen selenide + H2O <=> AMP + Selenophosphoric acid + Orthophosphate (R03595, EC 2.7.9.3). Catalysed by selenide, water dikinase: Thein_1447.
  L-Seryl-tRNA(Sec) + Selenophosphoric acid => L-Selenocysteinyl-tRNA(Sec). L-Seryl-tRNA(Sec) + Selenophosphoric acid <=> L-Selenocysteinyl-tRNA(Sec) + Orthophosphate (R08219, EC 2.9.1.1). Catalysed by L-seryl-tRNA(Ser) seleniumtransferase: Thein_0419.
  Selenate => Adenylyl selenate. ATP + Selenate <=> Diphosphate + Adenylyl selenate (R04929, EC 2.7.7.4). Catalysed by sulfate adenylyltransferase: Thein_1168.
  L-Selenomethionine => Selenomethionyl-tRNA(Met). ATP + L-Selenomethionine + tRNA(Met) <=> AMP + Diphosphate + Selenomethionyl-tRNA(Met) (R04773, EC 6.1.1.10). Catalysed by methionyl-tRNA synthetase: Thein_2120.
  Selenite => Hydrogen selenide. Hydrogen selenide + 3 NADP+ + 3 H2O <=> Selenite + 3 NADPH + 5 H+ (R03596, EC 1.8.1.9). Catalysed by thioredoxin reductase (NADPH): Thein_1152, Thein_1229, Thein_1062.
  Methylselenic acid => Methaneselenol. 2 NADPH + 2 H+ + Methylselenic acid <=> 2 NADP+ + 2 H2O + Methaneselenol (R09372, EC 1.8.1.9). Catalysed by thioredoxin reductase (NADPH): Thein_1152, Thein_1229, Thein_1062.
